Regulatory network of nutrient accumulation

Organism: Nymphaea colorata
Source: Plant Reactome R-NCO-9626305

Inferred computationally, by protein orthology, from the curated rice pathway; names of forms and residue numbers follow that pathway's proteins.

Parent pathway: Seed development
Child pathways:
- Starch biosynthesis

Steps (the source gives no order; links and order are inferred where one step's product is used by another):

(1) Physical interaction of GPA3 with VPS9A
Reaction: NC1G0018160 [trans-Golgi network membrane] + NC1G0088610 [cytosol] → GPA3-VPS9a complex [trans-Golgi network membrane]
Where:
  GPA3-VPS9a complex = complex of NC1G0018160, NC1G0088610
Leads to: step 2, step 3

(2) Conversion of Rab5a:GDP into Rab5a:GTP
Reaction: Rab5a:GDP [Golgi-associated vesicle] + GTP [cytosol] → Rab5a:GTP [Golgi-associated vesicle] + GDP [cytosol]
Activators (+): GPA3-VPS9a complex [trans-Golgi network membrane]
Where:
  Rab5a:GDP = complex of NC9G0173940, GDP
  Rab5a:GTP = complex of NC9G0173940, GTP
Leads to: step 3

(3) Physical interaction of GPA3 with Rab5a via VPS9a
Reaction: GPA3-VPS9a complex [trans-Golgi network membrane] + Rab5a:GTP [Golgi-associated vesicle] → GPA3-VPS9a-Rab5a:GTP [Golgi-associated vesicle]
Where:
  GPA3-VPS9a-Rab5a:GTP = complex of GPA3-VPS9a complex, Rab5a:GTP

(4) Synthesis of highly branched alpha-glucan
Reaction: a 1,4-alpha-D-glucan → a 1,4-alpha-D-glucan
Location: plastid stroma
Enzyme or catalyst: BE, 1,4-alpha-glucan branching enzyme activity (EC 2.4.1.18)
Where:
  a 1,4-alpha-D-glucan = (1->4)-alpha-D-glucan
  BE = any of NC9G0172780, Homologues of SBEIII
  Homologues of SBEIII = any of NC1G0131220, NC1G0018110
Leads to: step 5

(5) Synthesis of amylose
Reaction: ADP-alpha-D-glucose + a 1,4-alpha-D-glucan → ADP + amylose
Location: plastid stroma
Enzyme or catalyst: Homologues of WAXY, alpha-1,4-glucan glucosyltransferase (NDP-glucose donor) activity (EC 2.4.1.242)
Where:
  ADP-alpha-D-glucose = ADP alpha-D-glucoside
  Homologues of WAXY = any of NC10G0144800, NC9G0272460
Leads to: step 6

(6) Conversion of amylose to amylopectin
Reaction: amylose → amylopectin
Location: plastid stroma

Members (sub-pathways included) (25): NC10G0144800, NC10G0165420, NC11G0015340, NC11G0116600, NC12G0249170, NC1G0018110, NC1G0018160, NC1G0088610, NC1G0131220, NC1G0134700, NC2G0010270, NC2G0033750, NC2G0036780, NC3G0224480, NC3G0227200, NC5G0251600, NC7G0246790, NC8G0211930, NC8G0215150, NC8G0216000, NC9G0112470, NC9G0171050, NC9G0172780, NC9G0173940, NC9G0272460